Pathway: RNA polymerase - Capnocytophaga endodontalis
KEGG pathway capn03020
Organism: Capnocytophaga endodontalis (Prokaryotes > Bacteria > Bacteroidota > Capnocytophaga)
The steps and any description are KEGG's general ones. This genome's genes are matched to them by orthology.
Only part of this genome's gene assignments is listed here.
Class: Genetic Information Processing > Transcription

Genes:
CBG49_15050: DNA-directed RNA polymerase subunit alpha [K03040; EC 2.7.7.6]
rpoB (CBG49_05775): DNA-directed RNA polymerase subunit beta [K03043; EC 2.7.7.6]
rpoC (CBG49_05965): DNA-directed RNA polymerase subunit beta' [K03046; EC 2.7.7.6]
